A KEGG organism pathway
Organism: Dyadobacter pollutisoli (Prokaryotes > Bacteria > Bacteroidota > Dyadobacter)
Derived from the reference map by orthology, which does not show that the pathway is active here.

Reactions
* 1D-myo-Inositol 3-phosphate => myo-Inositol. 1D-myo-Inositol 3-phosphate + H2O <=> myo-Inositol + Orthophosphate (R01187, EC 3.1.3.25). Catalysed by myo-inositol-1(or 4)-monophosphatase: ON006_18605.
* 1-Phosphatidyl-D-myo-inositol => Inositol 1-phosphate. 1-Phosphatidyl-D-myo-inositol + H2O <=> Inositol 1-phosphate + 1,2-Diacyl-sn-glycerol (R03332, EC 3.1.4.3). Catalysed by phospholipase C: ON006_08645.
* Inositol 1-phosphate => myo-Inositol. Inositol 1-phosphate + H2O <=> myo-Inositol + Orthophosphate (R01185, EC 3.1.3.25). Catalysed by myo-inositol-1(or 4)-monophosphatase: ON006_18605.
* myo-Inositol 4-phosphate => myo-Inositol. myo-Inositol 4-phosphate + H2O <=> myo-Inositol + Orthophosphate (R01186, EC 3.1.3.25). Catalysed by myo-inositol-1(or 4)-monophosphatase: ON006_18605.
* Phytic acid => D-myo-Inositol 1,2,4,5,6-pentakisphosphate. Phytic acid + H2O <=> D-myo-Inositol 1,2,4,5,6-pentakisphosphate + Orthophosphate (R03371, EC 3.1.3.8). Catalysed by 3-phytase: ON006_08790.
* D-Glucose 6-phosphate <=> 1D-myo-Inositol 3-phosphate (R07324, EC 5.5.1.4). Catalysed by myo-inositol-1-phosphate synthase: ON006_11805.

Name of this pathway: Inositol phosphate metabolism - Dyadobacter pollutisoli
KEGG pathway dpf00562
Class: Metabolism > Carbohydrate metabolism
